Oxidative phosphorylation in Mycobacterium adipatum

Class: Energy metabolism. Proteins placed by automatic annotation (unreviewed entries).

Member: cytochrome-c oxidase (EC 7.1.1.9). Genes: A7U43_03160 (A0A172UH16), A7U43_20690 (A0A172UVF8), A7U43_28725 (A0A172UWN8)
  4 Fe(II)-[cytochrome c] + O2 + 8 H(+)(in) = 4 Fe(III)-[cytochrome c] + 2 H2O + 4 H(+)(out) [RHEA:11436]
